NADH dehydrogenase in Wansuia hejianensis NSJ-29

Genome GCF_014337215.1 (Clostridia); 2 of 15 orthologous groups present.

- NuoI, Formate hydrogenlyase subunit 6/NADH:ubiquinone oxidoreductase 23 kD subunit (chain I) (COG1143; EC 7.1.1.2): H9Q79_RS07900 (WP_118647762.1, 96 aa), H9Q79_RS09125 (WP_118643403.1, 56 aa), H9Q79_RS10335 (WP_249328231.1, 392 aa), H9Q79_RS12105 (WP_249328377.1, 390 aa)
  a ubiquinone + NADH + 5 H(+)(in) = a ubiquinol + NAD(+) + 4 H(+)(out)
- NuoF, NADH:ubiquinone oxidoreductase, NADH-binding 51 kD subunit (chain F) (COG1894; EC 7.1.1.2): H9Q79_RS03675 (WP_118642561.1, 610 aa)
  a ubiquinone + NADH + 5 H(+)(in) = a ubiquinol + NAD(+) + 4 H(+)(out)
Not found in this genome: NuoB (COG0377), NuoD (COG0649), NuoK (COG0713), NuoA (COG0838), NuoJ (COG0839), NuoC (COG0852), NuoH (COG1005), NuoN (COG1007), NuoM (COG1008), NuoL (COG1009), NuoG (COG1034), NuoE (COG1905), NDUFA12 (COG3761)
